Pathway: beta-Alanine metabolism - Lutimonas zeaxanthinifaciens
KEGG pathway luy00410
Organism: Lutimonas zeaxanthinifaciens (Prokaryotes > Bacteria > Bacteroidota > Lutimonas)
Derived from the reference map by orthology, which does not show that the pathway is active here.
Class: Metabolism > Metabolism of other amino acids

## Reactions
  beta-Alanine <=> 3-Oxopropanoate. beta-Alanine + 2-Oxoglutarate <=> 3-Oxopropanoate + L-Glutamate (R00908, EC 2.6.1.19). Catalysed by 4-aminobutyrate aminotransferase: QZH61_12240.
  beta-Alanine => Pantothenate. ATP + (R)-Pantoate + beta-Alanine <=> AMP + Diphosphate + Pantothenate (R02473, EC 6.3.2.1). Catalysed by pantoate--beta-alanine ligase: panC (QZH61_01140).
  L-Aspartate => beta-Alanine. L-Aspartate <=> beta-Alanine + CO2 (R00489, EC 4.1.1.11). Catalysed by aspartate 1-decarboxylase: QZH61_01135.
  3-Ureidopropionate <=> beta-Alanine. 3-Ureidopropionate + H2O <=> beta-Alanine + CO2 + Ammonia (R00905, EC 3.5.1.6). Catalysed by beta-ureidopropionase / N-carbamoyl-L-amino-acid hydrolase: QZH61_12230.
  3-Aminopropanal => beta-Alanine. 3-Aminopropanal + NAD+ + H2O <=> beta-Alanine + NADH + H+ (R00904, EC 1.2.1.3). Catalysed by aldehyde dehydrogenase (NAD+): QZH61_12235, QZH61_12700.
  4-Aminobutyraldehyde => 4-Aminobutanoate. 4-Aminobutyraldehyde + NAD+ + H2O <=> 4-Aminobutanoate + NADH + H+ (R02549, EC 1.2.1.3). Catalysed by aldehyde dehydrogenase (NAD+): QZH61_12235, QZH61_12700.
